F11R
Organism: Gallus gallus

Receptors in cell-cell communication lists:
1. ITGB2: listed by ConnectomeDB2025; inferred from the human pair; PMID 11812992, 15528364
2. JAM2: listed by ConnectomeDB2025; inferred from the human pair; PMID 25119047